Biosynthesis of various antibiotics - Streptomyces deccanensis
KEGG pathway sdec00998
Organism: Streptomyces deccanensis (Prokaryotes > Bacteria > Actinomycetota > Streptomyces)
Genes are placed on KEGG's reference pathway by orthology. The organism may not use every step.
Class: Metabolism > Biosynthesis of other secondary metabolites

Bacilysin biosynthesis, prephenate => bacilysin (module M00787, partly present):
(1) Prephenate => 3-[(4R)-4-Hydroxycyclohexa-1,5-dien-1-yl]-2-oxopropanoate. Prephenate <=> 3-[(4R)-4-Hydroxycyclohexa-1,5-dien-1-yl]-2-oxopropanoate + CO2 (R10934, EC 4.1.1.100). Catalysed by prephenate decarboxylase: L3078_20880.
(2) 3-[(4R)-4-Hydroxycyclohexa-1,5-dien-1-yl]-2-oxopropanoate <=> 3-[(1E,4R)-4-Hydroxycyclohex-2-en-1-ylidene]-2-oxopropanoate (R11065, EC 5.3.3.19). Catalysed by 3-[(4R)-4-hydroxycyclohexa-1,5-dien-1-yl]-2-oxopropanoate isomerase: L3078_20875.
(3) 3-[(1E,4R)-4-Hydroxycyclohex-2-en-1-ylidene]-2-oxopropanoate => (3E)-3-[(1R,5R,6S)-5-Hydroxy-7-oxabicyclo[4.1.0]heptan-2-ylidene]-2-oxopropanoate. Reaction R11066. No gene is listed for this step.
(4) (3E)-3-[(1R,5R,6S)-5-Hydroxy-7-oxabicyclo[4.1.0]heptan-2-ylidene]-2-oxopropanoate => 3-[(1R,2S,5R,6S)-5-Hydroxy-7-oxabicyclo[4.1.0]heptan-2-yl]-2-oxopropanoate. (3E)-3-[(1R,5R,6S)-5-Hydroxy-7-oxabicyclo[4.1.0]heptan-2-ylidene]-2-oxopropanoate + NADH + H+ <=> 3-[(1R,2S,5R,6S)-5-Hydroxy-7-oxabicyclo[4.1.0]heptan-2-yl]-2-oxopropanoate + NAD+ (R11067). Catalysed by bacilysin biosynthesis oxidoreductase BacG: L3078_20870.
(5) 3-[(1R,2S,5R,6S)-5-Hydroxy-7-oxabicyclo[4.1.0]heptan-2-yl]-2-oxopropanoate => L-Dihydroanticapsin. Reaction R11068. No gene is listed for this step.
(6) L-Dihydroanticapsin => L-Anticapsin. L-Dihydroanticapsin + NAD+ <=> L-Anticapsin + NADH + H+ (R10917, EC 1.1.1.385). Catalysed by dihydroanticapsin dehydrogenase: L3078_20865.
(7) L-Anticapsin => Bacilysin. Reaction R11064. No gene is listed for this step.

Further reactions:
* Anthraniloyl-CoA => 2-Methylquinolin-4-ol. Anthraniloyl-CoA + 2 Malonyl-CoA <=> 2-Methylquinolin-4-ol + 3 CO2 + 3 CoA (R12049, EC 2.3.1.-). Catalysed by acyl carrier protein: L3078_11320, L3078_14135.
* L-Aspartate => (2S)-2-Nitrobutanedioate. L-Aspartate + 3 NADPH + 3 H+ + 3 Oxygen <=> (2S)-2-Nitrobutanedioate + 3 NADP+ + 4 H2O (R12907, EC 1.14.13.248). Catalysed by L-aspartate N-monooxygenase (nitrosuccinate-forming): L3078_11355, L3078_13925.
* (2S)-2-Nitrobutanedioate => Nitrite. (2S)-2-Nitrobutanedioate <=> Fumarate + Nitrite (R12947, EC 4.3.99.5). Catalysed by nitrosuccinate lyase: L3078_11360.
* O-Phospho-L-serine => N-[(2S)-2-Amino-2-carboxyethyl]-L-glutamate. O-Phospho-L-serine + L-Glutamate <=> N-[(2S)-2-Amino-2-carboxyethyl]-L-glutamate + Orthophosphate (R11705, EC 2.5.1.140). Catalysed by N-(2-amino-2-carboxyethyl)-L-glutamate synthase: sbnA (L3078_17260), sbnA (L3078_35780).
